Organism: Aliiruegeria lutimaris. Proteins placed by automatic annotation (unreviewed entries).

Member: dTDP-4-dehydrorhamnose 3,5-epimerase (EC 5.1.3.13). Genes: SAMN04488026_102277 (A0A1G8VYL9)
  dTDP-4-dehydro-6-deoxy-alpha-D-glucose = dTDP-4-dehydro-beta-L-rhamnose [RHEA:16969]
Member: dTDP-4-dehydrorhamnose reductase (EC 1.1.1.133). Genes: SAMN04488026_102279 (A0A1G8VYB6)
  dTDP-beta-L-rhamnose + NADP(+) = dTDP-4-dehydro-beta-L-rhamnose + NADPH + H(+) [RHEA:21796]

Pathway: dTDP-L-rhamnose biosynthesis (carbohydrate biosynthesis) in Aliiruegeria lutimaris.
